One subsystem of EMBL GEMs Microbacterium resistens NBRC 103078, a genome-scale metabolic model of Microbacterium resistens NBRC 103078: 19 reactions and 19 genes.
The model file names no subsystems; reactions are grouped by the subsystem or pathway that their identifiers have in BiGG, VMH, KEGG or MetaCyc, so a group may be only a fragment of its pathway.

reaction | equation | compartment | EC | gene rule | PMID
Anthranilate phosphoribosyltransferase | Anthranilate + 5-Phospho-alpha-D-ribose 1-diphosphate → Diphosphate + N-(5-Phospho-D-ribosyl)anthranilate | cytosol | 2.4.2.18 | WP_067244184.1 | -
Phosphoribosylanthranilate isomerase (irreversible) | N-(5-Phospho-D-ribosyl)anthranilate → 1-(2-Carboxyphenylamino)-1-deoxy-D-ribulose 5-phosphate | cytosol | 5.3.1.24 | priA [WP_067243493_1] or WP_067243841.1 | -
Indole-3-glycerol-phosphate synthase | 1-(2-Carboxyphenylamino)-1-deoxy-D-ribulose 5-phosphate + H+ → C'-(3-Indolyl)-glycerol 3-phosphate + CO2 + H2O | cytosol | 4.1.1.48 | WP_084344351.1 | -
Tryptophan synthase (indoleglycerol phosphate) | C'-(3-Indolyl)-glycerol 3-phosphate + L-Serine → Glyceraldehyde 3-phosphate + H2O + L-Tryptophan | cytosol | 4.2.1.20 | WP_067243359.1 and WP_067243360.1 | -
Tryptophan synthase (indoleglycerol phosphate) | C'-(3-Indolyl)-glycerol 3-phosphate → Glyceraldehyde 3-phosphate + Indole | cytosol | 4.2.1.20 | WP_067243359.1 and WP_067243360.1 | -
Tryptophan synthase (indole) | Indole + L-Serine → H2O + L-Tryptophan | cytosol | 4.2.1.20 | WP_067243359.1 and WP_067243360.1 | -
3-deoxy-D-arabino-heptulosonate 7-phosphate synthetase | D-Erythrose 4-phosphate + H2O + Phosphoenolpyruvate → 2-Dehydro-3-deoxy-D-arabino-heptonate 7-phosphate + Phosphate | cytosol | 2.5.1.54 | K8F61_RS02400 [WP_067250490_1] | -
3-dehydroquinate synthase | 2-Dehydro-3-deoxy-D-arabino-heptonate 7-phosphate → 3-Dehydroquinate + Phosphate | cytosol | 4.2.3.4 | WP_067246975.1 or WP_067246977.1 | -
3-dehydroquinate dehydratase, irreversible | 3-Dehydroquinate → 3-Dehydroshikimate + H2O | cytosol | 4.2.1.10 | K8F61_RS04405 [WP_067246973_1] | -
Shikimate dehydrogenase | 3-Dehydroshikimate + H+ + NADPH ⇌ NADP+ + Shikimate | cytosol | 1.1.1.282 | WP_067246982.1 or WP_084344735.1 | -
Shikimate kinase | ATP + Shikimate → ADP + H+ + Shikimate 5-phosphate | cytosol | 2.7.1.71 | WP_067246977.1 | -
3-phosphoshikimate 1-carboxyvinyltransferase | Phosphoenolpyruvate + Shikimate 5-phosphate ⇌ 5-O-(1-Carboxyvinyl)-3-phosphoshikimate + Phosphate | cytosol | 2.5.1.19 | WP_067243683.1 or aroA [WP_067248162_1] | -
Chorismate synthase | 5-O-(1-Carboxyvinyl)-3-phosphoshikimate → Chorismate + Phosphate | cytosol | 4.2.3.5 | WP_067246979.1 | -
Chorismate mutase | Chorismate → Prephenate | cytosol | 5.4.99.5 | - | -
Prephenate dehydrogenase | NAD+ + Prephenate → 3-(4-Hydroxyphenyl)pyruvate + CO2 + NADH | cytosol | 1.3.1.12 | WP_067243683.1 | -
Tyrosine transaminase | 2-Oxoglutarate + L-Tyrosine ⇌ 3-(4-Hydroxyphenyl)pyruvate + L-Glutamate | cytosol | 2.6.1.1, 2.6.1.5, 2.6.1.57 | WP_067243286.1 or WP_067247349.1 | -
Phenylalanine transaminase | 2-Oxoglutarate + L-Phenylalanine ⇌ L-Glutamate + Phenylpyruvate | cytosol | 2.6.1.9 | WP_067243286.1 or K8F61_RS06645 [WP_067243546_1] or WP_067247349.1 | -
Indolepyruvate ferredoxin oxidoreductase (phenylpyvurate) | CoA + Phenylpyruvate + Ferredoxin (oxidized form 4:2) ⇌ CO2 + H+ + Phenylacetyl-CoA + Ferredoxin (reduced form 4:2) | cytosol | - | - | -
Prephenate dehydratase | H+ + Prephenate → CO2 + H2O + Phenylpyruvate | cytosol | 4.2.1.91 | WP_067249569.1 | -

Genes: WP_067244184.1, WP_067246979.1, K8F61_RS02400, WP_067246975.1, WP_067246977.1, K8F61_RS04405, WP_084344351.1, WP_067243286.1, K8F61_RS06645, WP_067247349.1, WP_067243683.1, WP_067249569.1, priA, WP_067243841.1, aroA, WP_067246982.1, WP_084344735.1, WP_067243359.1, WP_067243360.1

Subsystem: Tyrosine, Tryptophan, and Phenylalanine Metabolism